Pyruvate metabolism in Gallibacterium anatis UMN179
Subsystem of EMBL GEMs Gallibacterium anatis UMN179, a genome-scale metabolic model of Gallibacterium anatis UMN179. It holds 10 reactions and 16 genes.
The model file names no subsystems; reactions are grouped by the subsystem or pathway that their identifiers have in BiGG, VMH, KEGG or MetaCyc, so a group may be only a fragment of its pathway.

reaction | equation | compartment | EC | gene rule | PMID
ACKr: Acetate kinase | Acetate + ATP <=> Acetyl phosphate + ADP | cytosol | 2.7.2.15 | WP_013746305.1 or WP_013747236.1 | -
PTAr: Phosphotransacetylase | Acetyl-CoA + Phosphate <=> Acetyl phosphate + CoA | cytosol | 2.3.1.8 | WP_013747237.1 | -
ACS: Acetyl-CoA synthetase | Acetate + ATP + CoA => Acetyl-CoA + AMP + Diphosphate | cytosol | 6.2.1.1 | WP_013745343.1 | -
ACALD: Acetaldehyde dehydrogenase (acetylating) | Acetaldehyde + CoA + NAD+ <=> Acetyl-CoA + H+ + NADH | cytosol | 1.2.1.10 | WP_013746196.1 | -
ALR3: Aldose reductase (acetol) | Acetol + H+ + NADPH => (S)-Propane-1,2-diol + NADP+ | cytosol | - | - | -
LDH_D: D-lactate dehydrogenase | D-Lactate + NAD+ <=> H+ + NADH + Pyruvate | cytosol | 1.1.1.28 | WP_013746258.1 or WP_013746757.1 | -
PFL: Pyruvate formate lyase | CoA + Pyruvate => Acetyl-CoA + Formate | cytosol | 2.3.1.54 | WP_013746841.1 or (WP_013745245.1 and WP_013746695.1) or (WP_013745245.1 and WP_013746841.1) or (WP_013745245.1 and WP_013746695.1 and WP_013746841.1) | -
OAADC: Oxaloacetate decarboxylase | H+ + Oxaloacetate => CO2 + Pyruvate | cytosol | 4.1.1.3 | WP_013745922.1 or (WP_013746744.1 and WP_013746745.1 and WP_013746746.1) | -
ALCD2ir: Alcohol dehydrogenase  reverse rxn  acetaldehyde   ethanol | Acetaldehyde + H+ + NADH => Ethanol + NAD+ | cytosol | 1.1.1.71 | WP_013744939.1 or WP_013745984.1 | -
ALCD2x: Alcohol dehydrogenase (ethanol) | Ethanol + NAD+ <=> Acetaldehyde + H+ + NADH | cytosol | 1.1.1.71 | WP_013744939.1 or WP_013745984.1 | -